Organism: Enhygromyxa salina. Proteins placed by automatic annotation (unreviewed entries).

Sub-pathway: L-cysteine from L-homocysteine and L-serine
Step 1 of 2: cystathionine beta-synthase (EC 4.2.1.22). Genes: cbs (ENSA5_49120, A0A2S9XHP1)
  L-homocysteine + L-serine = L,L-cystathionine + H2O [RHEA:10112]

Sub-pathway: L-cysteine from L-serine
Step 2 of 2: cysteine synthase (EC 2.5.1.47). Genes: cysK_2 (ENSA5_69740, A0A2S9XAQ3)
  O-acetyl-L-serine + hydrogen sulfide = L-cysteine + acetate [RHEA:14829]

Pathway: L-cysteine biosynthesis (amino-acid biosynthesis) in Enhygromyxa salina.
